# Lipid metabolism > glycerolipid biosynthesis > phosphatidylethanolamine > mitochondrial phosphatidylserine decarboxylation pathway > membrane juxtaposition-dependent route > MICOS complex > component Mic10

Organism: Triticum turgidum
Source: MapMan bin assignment (PLAZA 5.0)

Genes assigned to this bin (1):
- TRITD4Av1G217890

Identifier: 5.2.4.3.2.1.2
Parent bin: Lipid metabolism > glycerolipid biosynthesis > phosphatidylethanolamine > mitochondrial phosphatidylserine decarboxylation pathway > membrane juxtaposition-dependent route > MICOS complex
